Organism: Kozakia baliensis DSM 14400, genome GCF_001787335.1 (Alphaproteobacteria); 6 of 8 orthologous groups of one pathway present.

- PlsC, 1-acyl-sn-glycerol-3-phosphate acyltransferase (COG0204; EC 2.3.1.51): A0U89_RS04505 (WP_070402256.1, 306 aa), A0U89_RS05400 (WP_227004290.1, 253 aa), A0U89_RS09155 (WP_070402912.1, 247 aa), A0U89_RS13570 (WP_227004241.1, 342 aa)
  a 1-acyl-sn-glycero-3-phosphate + an acyl-CoA = a 1,2-diacyl-sn-glycero-3-phosphate + CoA
- CdsA, CDP-diglyceride synthetase (COG0575; EC 2.7.7.41): A0U89_RS03340 (WP_070402100.1, 289 aa)
  a 1,2-diacyl-sn-glycero-3-phosphate + CTP + H(+) = a CDP-1,2-diacyl-sn-glycerol + diphosphate
- Cls, Phosphatidylserine/phosphatidylglycerophosphate/cardiolipin synthase (COG1502; EC 2.7.8.8): A0U89_RS07820 (WP_070402753.1, 471 aa)
  a CDP-1,2-diacyl-sn-glycerol + L-serine = a 1,2-diacyl-sn-glycero-3-phospho-L-serine + CMP + H(+)
- Psd, Phosphatidylserine decarboxylase (COG0688; EC 4.1.1.65): A0U89_RS09190 (WP_029605769.1, 225 aa)
  a 1,2-diacyl-sn-glycero-3-phospho-L-serine + H(+) = a 1,2-diacyl-sn-glycero-3-phosphoethanolamine + CO2
- PgsA, Phosphatidylglycerophosphate synthase (COG0558; EC 2.7.8.5): A0U89_RS06575 (WP_070402567.1, 202 aa)
  a CDP-1,2-diacyl-sn-glycerol + sn-glycerol 3-phosphate = a 1,2-diacyl-sn-glycero-3-phospho-(1'-sn-glycero-3'-phosphate) + CMP + H(+)
- PgpB, Membrane-associated phospholipid phosphatase (COG0671; EC 3.1.3.27): A0U89_RS01155 (WP_070401806.1, 263 aa)
  a 1,2-diacyl-sn-glycero-3-phospho-(1'-sn-glycero-3'-phosphate) + H2O = a 1,2-diacyl-sn-glycero-3-phospho-(1'-sn-glycerol) + phosphate
Not found in this genome: PlsB (COG2937), PgpA (COG1267)

Pathway or system: Phospholipid biosynthesis.
